Organism: Nocardioides ginsengisegetis. Proteins placed by automatic annotation (unreviewed entries).

Sub-pathway: menaquinol from 1,4-dihydroxy-2-naphthoate
Step 1 of 2: 1,4-dihydroxy-2-naphthoate polyprenyltransferase (EC 2.5.1.74). Genes: menA (FB382_003443, A0A7W3PB57)
  an all-trans-polyprenyl diphosphate + 1,4-dihydroxy-2-naphthoate + H(+) = a 2-demethylmenaquinol + CO2 + diphosphate [RHEA:26478]
Step 2 of 2: demethylmenaquinone methyltransferase (EC 2.1.1.163). Genes: menG (FB382_003426, A0A7W3J2J5)
  a 2-demethylmenaquinol + S-adenosyl-L-methionine = a menaquinol + S-adenosyl-L-homocysteine + H(+) [RHEA:42640]

Not placed at a step:
Member: o-succinylbenzoate synthase (EC 4.2.1.113). Genes: menC (FB382_003440, A0A7W3J2V9)
  (1R,6R)-6-hydroxy-2-succinyl-cyclohexa-2,4-diene-1-carboxylate = 2-succinylbenzoate + H2O [RHEA:10196]
Member: 2-succinyl-5-enolpyruvyl-6-hydroxy-3-cyclohexene-1-carboxylic-acid synthase (EC 2.2.1.9). Genes: menD (FB382_003439, A0A7W3J2L9)
  isochorismate + 2-oxoglutarate + H(+) = 5-enolpyruvoyl-6-hydroxy-2-succinyl-cyclohex-3-ene-1-carboxylate + CO2 [RHEA:25593]
Member: 1,4-dihydroxy-2-naphthoyl-CoA synthase (EC 4.1.3.36). Genes: menB (FB382_003694, A0A7W3J335)
  2-succinylbenzoyl-CoA + H(+) = 1,4-dihydroxy-2-naphthoyl-CoA + H2O [RHEA:26562]

Pathway: menaquinone biosynthesis (quinol/quinone metabolism) in Nocardioides ginsengisegetis.
